KBase model GCF_001017435.1: Valine, leucine and isoleucine degradation
Organism: Caldimonas brevitalea
12 reactions and 28 genes.
The model file names no subsystems; reactions are grouped by the subsystem or pathway that their identifiers have in BiGG, VMH, KEGG or MetaCyc, so a group may be only a fragment of its pathway.

1. (2S,3S)-3-hydroxy-2-methylbutanoyl-CoA:NAD+ oxidoreductase (rxn02933_c0), EC 1.1.1.178, 1.1.1.35
   NAD + 2-methyl-3-hydroxy-butyryl-CoA <=> NADH + H+ + 2-Methylacetoacetyl-CoA  (cytosol)
   Genes: AAW51_RS22590 and AAW51_RS19240 and AAW51_RS12195 and AAW51_RS09725 and AAW51_RS13000

2. acetyl-CoA:propanoyl-CoA 2-C-acetyltransferase (rxn00676_c0), EC 2.3.1.16, 2.3.1.9
   Acetyl-CoA + Propionyl-CoA <=> CoA + 2-Methylacetoacetyl-CoA  (cytosol)
   Genes: AAW51_RS14485 and AAW51_RS13010 and AAW51_RS22585 and AAW51_RS23395 and AAW51_RS25595

3. (S)-3-Hydroxy-3-methylglutaryl-CoA hydro-lyase (trans-3-methylglutaconyl-CoA-forming) (rxn01504_c0), EC 4.2.1.18
   HMG-CoA <=> H2O + 3-Methylglutaconyl-CoA  (cytosol)
   Genes: AAW51_RS23365

4. 3-Methylcrotonoyl-CoA:carbon-dioxide ligase (ADP-forming) (rxn02889_c0), EC 6.4.1.4
   ATP + H2CO3 + Dimethylacryloyl-CoA <=> ADP + Phosphate + H+ + 3-Methylglutaconyl-CoA  (cytosol)
   Genes: AAW51_RS23360 or AAW51_RS23370

5. L-Isoleucine:2-oxoglutarate aminotransferase (rxn01575_c0), EC 2.6.1.42
   2-Oxoglutarate + L-Isoleucine <=> L-Glutamate + 3MOP  (cytosol)
   Genes: AAW51_RS26550 and AAW51_RS26705

6. L-Valine:2-oxoglutarate aminotransferase (rxn00903_c0), EC 2.6.1.42, 2.6.1.6
   2-Oxoglutarate + L-Valine <=> L-Glutamate + 3-Methyl-2-oxobutanoate  (cytosol)
   Genes: AAW51_RS26705 and AAW51_RS26550

7. L-Leucine:2-oxoglutarate aminotransferase (rxn00806_c0), EC 2.6.1.42, 2.6.1.6, 2.6.1.67
   2-Oxoglutarate + L-Leucine <=> L-Glutamate + 4MOP  (cytosol)
   Genes: AAW51_RS26705 and AAW51_RS26550

8. (S)-3-Hydroxyisobutyryl-CoA hydro-lyase (rxn02949_c0), EC 4.2.1.17
   H2O + Methacrylyl-CoA <=> (S)-3-Hydroxyisobutyryl-CoA  (cytosol)
   Genes: AAW51_RS22590 and AAW51_RS22575 and AAW51_RS22380 and AAW51_RS02135 and AAW51_RS15535 and AAW51_RS20645 and AAW51_RS12195 and AAW51_RS02145 and AAW51_RS11750 and AAW51_RS02155 and AAW51_RS14985 and AAW51_RS13000

9. (2S,3S)-3-Hydroxy-2-methylbutanoyl-CoA hydro-liase (rxn02934_c0), EC 4.2.1.17
   2-methyl-3-hydroxy-butyryl-CoA <=> H2O + Tiglyl-CoA  (cytosol)
   Genes: AAW51_RS22590 and AAW51_RS22575 and AAW51_RS22380 and AAW51_RS02135 and AAW51_RS15535 and AAW51_RS20645 and AAW51_RS12195 and AAW51_RS02145 and AAW51_RS11750 and AAW51_RS02155 and AAW51_RS14985 and AAW51_RS13000

10. 3-Methylbutanoyl-CoA:(acceptor) 2,3-oxidoreductase (rxn02866_c0), EC 1.3.8.4, 1.3.99.10, 1.3.99.3
   FADH2 + Dimethylacryloyl-CoA => FAD + H+ + Isovaleryl-CoA  (cytosol)
   Genes: AAW51_RS23410

11. L-Alanine:3-oxopropanoate aminotransferase (rxn02925_c0), EC 2.6.1.18
   L-Alanine + 3-Oxo-2-methylpropanoate <=> Pyruvate + L-3-Amino-isobutyrate  (cytosol)
   Genes: AAW51_RS14895 and AAW51_RS14875

12. (R)-Methylmalonyl-CoA CoA-carbonylmutase (rxn00602_c0), EC 5.4.99.2
   L-methylmalonyl-CoA <=> Succinyl-CoA  (cytosol)
   Genes: AAW51_RS23525